Arginine and proline metabolism in Nocardia acidivorans NBRC 108247
Subsystem of EMBL GEMs Nocardia acidivorans NBRC 108247, a genome-scale metabolic model of Nocardia acidivorans NBRC 108247. It holds 32 reactions and 31 genes.
The model file names no subsystems; reactions are grouped by the subsystem or pathway that their identifiers have in BiGG, VMH, KEGG or MetaCyc, so a group may be only a fragment of its pathway.

1. Acetylornithine deacetylase (ACODA), EC 3.5.1.16
   N2-Acetyl-L-ornithine + H2O -> Acetate + Ornithine  (cytosol)
   Genes: WP_084514274.1

2. Ornithine carbamoyltransferase (OCBT), EC 2.1.3.3
   Carbamoyl phosphate + Ornithine <-> L-Citrulline + H+ + Phosphate  (cytosol)
   Genes: WP_067570985.1

3. Argininosuccinate synthase (ARGSS), EC 6.3.4.5
   L-Aspartate + ATP + L-Citrulline -> AMP + N(omega)-(L-Arginino)succinate + H+ + Diphosphate  (cytosol)
   Genes: WP_067570990.1

4. Argininosuccinate lyase (ARGSL), EC 4.3.2.1
   N(omega)-(L-Arginino)succinate <-> L-Arginine + Fumarate  (cytosol)
   Genes: WP_067570993.1

5. Arginine decarboxylase (ARGDC), EC 4.1.1.19
   L-Arginine + H+ -> Agmatine + CO2  (cytosol)

6. Ornithine Decarboxylase (ORNDC), EC 4.1.1.17
   H+ + Ornithine -> CO2 + Putrescine  (cytosol)
   Genes: WP_067566708.1

7. Putrescine Transaminase (PTRCTA), EC 2.6.1.82
   2-Oxoglutarate + Putrescine -> 4-Aminobutanal + L-Glutamate  (cytosol)

8. Aminobutyraldehyde dehydrogenase (ABUTD), EC 1.2.1.3
   4-Aminobutanal + H2O + NAD+ -> 4-Aminobutanoate + 2 H+ + NADH  (cytosol)
   Genes: WP_067561694.1 or WP_067568058.1 or WP_067571939.1

9. 4-aminobutyrate transaminase (ABTA), EC 2.6.1.19
   4-Aminobutanoate + 2-Oxoglutarate -> L-Glutamate + Succinic semialdehyde  (cytosol)
   Genes: WP_067563477.1 or WP_067568060.1 or WP_084514197.1

10. N-acetylglutamate synthase (ACGS), EC 2.3.1.1
   Acetyl-CoA + L-Glutamate -> N-Acetyl-L-glutamate + CoA + H+  (cytosol)
   Genes: WP_067570979.1 or WP_084515216.1

11. Acetylglutamate kinase (ACGK), EC 2.7.2.8
   N-Acetyl-L-glutamate + ATP -> N-Acetyl-L-glutamyl 5-phosphate + ADP  (cytosol)
   Genes: WP_067570981.1

12. N-acetyl-g-glutamyl-phosphate reductase (AGPR), EC 1.2.1.38
   N-Acetyl-L-glutamate 5-semialdehyde + NADP+ + Phosphate <-> N-Acetyl-L-glutamyl 5-phosphate + H+ + NADPH  (cytosol)
   Genes: WP_067571052.1

13. Acetylornithine transaminase (ACOTA), EC 2.6.1.11
   N2-Acetyl-L-ornithine + 2-Oxoglutarate <-> N-Acetyl-L-glutamate 5-semialdehyde + L-Glutamate  (cytosol)
   Genes: WP_067568060.1 or WP_067570983.1

14. N-acetylornithine deacetylase (NACODA)
   N-Acetyl-L-glutamate 5-semialdehyde + H2O -> Acetate + L-Glutamate 5-semialdehyde  (cytosol)
   Genes: WP_084514274.1

15. L-glutamate 5-semialdehyde dehydratase (spontaneous) (G5SADs)
   L-Glutamate 5-semialdehyde -> 1-Pyrroline-5-carboxylate + H+ + H2O  (cytosol)
   Genes: none (spontaneous)

16. 1-pyrroline-5-carboxylate dehydrogenase (P5CD), EC 1.5.1.12
   1-Pyrroline-5-carboxylate + 2 H2O + NAD+ -> L-Glutamate + H+ + NADH  (cytosol)
   Genes: WP_067572415.1

17. Glutamate 5-kinase (GLU5K), EC 2.7.2.11
   ATP + L-Glutamate -> ADP + L-Glutamate 5-phosphate  (cytosol)
   Genes: WP_067568922.1

18. Glutamate-5-semialdehyde dehydrogenase (G5SD), EC 1.2.1.41
   L-Glutamate 5-phosphate + H+ + NADPH -> L-Glutamate 5-semialdehyde + NADP+ + Phosphate  (cytosol)
   Genes: WP_067568823.1

19. Glutamate 5 semialdehyde dehydrogenase (G5SD2), EC 1.2.1.41
   L-Glutamate 5-phosphate + H+ + NADH -> L-Glutamate 5-semialdehyde + NAD+ + Phosphate  (cytosol)
   Genes: WP_067568823.1

20. 2-keto-4-methylthiobutyrate transamination (UNK3), EC 2.6.1.5, 2.6.1.57
   L-Glutamate + 2-keto-4-methylthiobutyrate -> 2-Oxoglutarate + L-Methionine  (cytosol)
   Genes: WP_067572475.1

21. Pyrroline-5-carboxylate reductase (P5CR), EC 1.5.1.2
   1-Pyrroline-5-carboxylate + 2 H+ + NADPH -> NADP+ + L-Proline  (cytosol)
   Genes: WP_084514545.1

22. Proline dehydrogenase (PROD2), EC 1.5.99.8
   FAD + L-Proline -> 1-Pyrroline-5-carboxylate + FADH2 + H+  (cytosol)
   Genes: WP_067572381.1

23. Pyrroline-5-carboxylate reductase(nadh) (P5CRx), EC 1.5.99.8
   1-Pyrroline-5-carboxylate + 2 H+ + NADH -> NAD+ + L-Proline  (cytosol)
   Genes: WP_084514545.1

24. Succinate-semialdehyde dehydrogenase (NAD) (SSALx), EC 1.2.1.24
   H2O + NAD+ + Succinic semialdehyde -> 2 H+ + NADH + Succinate  (cytosol)
   Genes: WP_067561689.1 or WP_084514374.1 or (WP_067563501.1 and WP_067568526.1)

25. Succinate-semialdehyde dehydrogenase (NADP) (SSALy), EC 1.2.1.79
   H2O + NADP+ + Succinic semialdehyde -> 2 H+ + NADPH + Succinate  (cytosol)
   Genes: WP_067561689.1 or WP_067563501.1 or WP_067568526.1 or WP_067572890.1 or (WP_067563501.1 and WP_067568526.1)

26. Spermidine synthase (SPMS), EC 2.5.1.16
   S-Adenosylmethioninamine + Putrescine -> 5-Methylthioadenosine + H+ + Spermidine  (cytosol)

27. 5  methylthioadenosine phosphorylase (MTAP), EC 2.4.2.28
   5-Methylthioadenosine + Phosphate -> Adenine + 5-Methylthio-5-deoxy-D-ribose 1-phosphate  (cytosol)
   Genes: WP_067561837.1

28. 5-methylthioribose-1-phosphate isomerase (MTRI), EC 5.3.1.23
   5-Methylthio-5-deoxy-D-ribose 1-phosphate <-> 5-Methylthio-5-deoxy-D-ribulose 1-phosphate  (cytosol)
   Genes: WP_067563544.1

29. 5-Methylthio-5-deoxy-D-ribulose 1-phosphate dehydratase (MDRPD), EC 4.2.1.109
   5-Methylthio-5-deoxy-D-ribulose 1-phosphate -> H2O + 2,3-diketo-5-methylthio-1-phosphopentane  (cytosol)

30. 2 3 diketo 5 methylthio 1 phosphopentane degradation reaction (DKMPPD2)
   3 H2O + 2,3-diketo-5-methylthio-1-phosphopentane -> Formate + 6 H+ + Phosphate + 2-keto-4-methylthiobutyrate  (cytosol)

31. Adenosylmethionine decarboxylase (ADMDC), EC 4.1.1.50
   S-Adenosyl-L-methionine + H+ -> S-Adenosylmethioninamine + CO2  (cytosol)
   Genes: WP_067566706.1

32. Carbamoyl-phosphate synthase (glutamine-hydrolysing) (CBPS), EC 6.3.5.5
   2 ATP + L-Glutamine + H2O + Bicarbonate -> 2 ADP + Carbamoyl phosphate + L-Glutamate + 2 H+ + Phosphate  (cytosol)
   Genes: WP_067571879.1

Genes: WP_067563477.1, WP_067568060.1, WP_084514197.1, WP_067561694.1, WP_067568058.1, WP_067571939.1, WP_067570981.1, WP_067570979.1, WP_084515216.1, WP_084514274.1, WP_067570983.1, WP_067566706.1, WP_067571052.1, WP_067570993.1, WP_067570990.1, WP_067571879.1, WP_067568823.1, WP_067568922.1, WP_067561837.1, WP_067563544.1, WP_067570985.1, WP_067566708.1, WP_067572415.1, WP_084514545.1, WP_067572381.1, WP_067561689.1, WP_084514374.1, WP_067563501.1, WP_067568526.1, WP_067572890.1, WP_067572475.1